# Protein homeostasis > proteolysis > serine-type peptidase activities > S10-class serine carboxypeptidase (SCPL)

Organism: Oryza sativa ssp. japonica
Source: MapMan bin assignment (PLAZA 5.0)

Genes assigned to this bin (51):
LOC4350472, LOC4339737, LOC4332998, LOC4336450, LOC4330073, LOC4330362, LOC4347942, LOC4327407, LOC9267706, LOC4335083, LOC4326667, LOC4350401, LOC9268942, LOC107275596, LOC4342144, LOC107277598, LOC9266065, LOC4346323, LOC9267355, LOC4340344, LOC4328060, OsSCP17, LOC9270332, LOC4351908, LOC107275811,
LOC4347941, LOC4338250, LOC4350396, LOC4324053, LOC4326839, LOC4333028, LOC4350066, LOC4335479, LOC4339738, LOC107276311, OsSCP16, LOC4339736, LOC4330996, LOC4337873, OsSCP43, OsSCP51, OsSCP20, LOC4344152, LOC107276517, LOC4335700, LOC4331912, LOC107276283, LOC4326840, LOC9271773, LOC9272686,
LOC4350473

Identifier: 19.4.2.2
Parent bin: Protein homeostasis > proteolysis > serine-type peptidase activities
